Folate biosynthesis in Garciella nitratireducens DSM 15102
Subsystem of EMBL GEMs Garciella nitratireducens DSM 15102, a genome-scale metabolic model of Garciella nitratireducens DSM 15102. It holds 3 reactions and 3 genes.
The model file names no subsystems; reactions are grouped by the subsystem or pathway that their identifiers have in BiGG, VMH, KEGG or MetaCyc, so a group may be only a fragment of its pathway.

1. Dihydroneopterin aldolase
   Dihydroneopterin → Glycolaldehyde + 2 Amino 4 hydroxy 6 hydroxymethyl 7 8 dihydropteridine  (cytosol)
   Genes: WP_087678771.1 or WP_087678772.1

2. Dihydropteroate synthase
   4-Aminobenzoate + 2 Amino 4 hydroxy 6 hydroxymethyl 7 8 dihydropteridine → Dihydropteroate + H2O  (cytosol)
   Genes: WP_087678773.1

3. PABB, EC 2.6.1.85
   Chorismate + Ammonium → 4-amino-4-deoxychorismate + H2O  (cytosol)

Genes: WP_087678771.1, WP_087678772.1, WP_087678773.1